Methionine Metabolism in Campylobacter hepaticus HV10
Subsystem of EMBL GEMs Campylobacter hepaticus HV10, a genome-scale metabolic model of Campylobacter hepaticus HV10. It holds 16 reactions and 9 genes.
The model file names no subsystems; reactions are grouped by the subsystem or pathway that their identifiers have in BiGG, VMH, KEGG or MetaCyc, so a group may be only a fragment of its pathway.

reaction | equation | compartment | EC | gene rule | PMID
AHCYSNS: S-adenosylhomocysteine nucleosidase | S-Adenosyl-L-homocysteine + H2O => Adenine + S-Ribosyl-L-homocysteine | cytosol | 3.2.2.9 | WP_066778516.1 | -
RHCCE: S-ribosylhomocysteine cleavage enzyme | S-Ribosyl-L-homocysteine => 4,5-dihydroxy-2,3-pentanedione + L-Homocysteine | cytosol | 4.4.1.21 | luxS [WP_066776310_1] | -
DHPTDCs2: 4,5-dihydroxy-2,3-pentanedione cyclization (spontaneous) | 4,5-dihydroxy-2,3-pentanedione => (2R,4S)-2-methyl-2,4-dihydroxydihydrofuran-3-one | cytosol | - | none (spontaneous) | -
MTHTHFSs: (2R,4S)-2-methyl-2,3,3,4-tetrahydroxytetrahydrofuran synthesis (spontaneous) | H2O + (2R,4S)-2-methyl-2,4-dihydroxydihydrofuran-3-one => (2R,4S)-2-methyl-2,3,3,4-tetrahydroxytetrahydrofuran | cytosol | - | none (spontaneous) | -
METS: Methionine synthase | 5-Methyltetrahydrofolate + L-Homocysteine => H+ + L-Methionine + 5,6,7,8-Tetrahydrofolate | cytosol | 2.1.1.13 | metE [WP_066776301_1] | -
METAT: Methionine adenosyltransferase | ATP + H2O + L-Methionine => S-Adenosyl-L-methionine + Phosphate + Diphosphate | cytosol | 2.5.1.6 | metK [WP_066778736_1] | -
METOX1s: Methionine oxidation (spontaneous) | Hydrogen peroxide + L-Methionine => H2O + L-Methionine Sulfoxide | cytosol | - | none (spontaneous) | -
METSOXR1: L-methionine-S-oxide reductase | L-Methionine Sulfoxide + Reduced thioredoxin => H2O + L-Methionine + Oxidized thioredoxin | cytosol | 1.8.4.14 | msrA [WP_066776663_1] | -
METOX2s: Methionine oxidation 2 (spontaneous) | Hydrogen peroxide + L-Methionine => H2O + L-methionine-R-sulfoxide | cytosol | - | none (spontaneous) | -
METSOXR2: L-methionine-R-sulfoxide reductase | L-methionine-R-sulfoxide + Reduced thioredoxin => H2O + L-Methionine + Oxidized thioredoxin | cytosol | 1.8.4.14 | msrA [WP_066776663_1] or A2J15_RS01415 [WP_066778691_1] | -
METS_1: METS | 5-Methyltetrahydrofolate + L-Homocysteine => L-Methionine + 5,6,7,8-Tetrahydrofolate | cytosol | 2.1.1.13 | metE [WP_066776301_1] | -
CYSTL: Cystathionine b-lyase | L-Cystathionine + H2O => L-Homocysteine + Ammonium + Pyruvate | cytosol | 4.4.1.8 | A2J15_RS04710 [WP_066776939_1] or A2J15_RS05975 [WP_066779210_1] | -
HSERTA: Homoserine O trans acetylase | Acetyl-CoA + L-Homoserine <=> CoA + O Acetyl L homoserine | cytosol | 2.3.1.31 | A2J15_RS05975 [WP_066779210_1] | -
AHSERL2: O acetylhomoserine  thiol  lyase | Hydrogen sulfide + O Acetyl L homoserine => Acetate + H+ + L-Homocysteine | cytosol | 2.5.1.49 | A2J15_RS05975 [WP_066779210_1] | -
HSST: Homoserine O-succinyltransferase | L-Homoserine + Succinyl-CoA => CoA + O-Succinyl-L-homoserine | cytosol | 2.3.1.46 | A2J15_RS05980 [WP_066779213_1] | -
SHSL2r: O-succinylhomoserine lyase (H2S) | Hydrogen sulfide + O-Succinyl-L-homoserine => H+ + L-Homocysteine + Succinate | cytosol | 2.5.1.48 | A2J15_RS05975 [WP_066779210_1] | -

Genes: WP_066778516.1, A2J15_RS05975, A2J15_RS04710, A2J15_RS05980, metK, metE, msrA, A2J15_RS01415, luxS